Streptomycin biosynthesis in Epilithonimonas vandammei
Subsystem of 2487071.3 (emmamglass/ProbioticsAndWomensHealth), a genome-scale metabolic model of Epilithonimonas vandammei. It holds 6 reactions and 11 genes.
The model file names no subsystems; reactions are grouped by the subsystem or pathway that their identifiers have in BiGG, VMH, KEGG or MetaCyc, so a group may be only a fragment of its pathway.
Identifiers like chh:A0O34_07670 are KEGG genes, often of other species, which seem to stand in for this genome's matching genes.

reaction | equation | compartment | EC | gene rule | PMID
rxn33715_c: Dttp:Alpha-D-Glucose-1-Phosphate Thymidylyltransferase | Glucose-1-phosphate + TTP <-> PPi + dTDPglucose | cytosol | 2.7.7.24 | ctak:4412677_01126 or chh:A0O34_07670 or lbi:LEPBI_I0518 or xyl:ET495_09035 | -
rxn33182_c: Dtdp-Glucose 4,6-Dehydratase | dTDPglucose -> H2O + dTDP-4-oxo-6-deoxy-D-glucose | cytosol | 4.2.1.46 | hma:rrnAC2178 or chrs:EAG08_09340 | -
rxn02000_c: dTDP-4-dehydro-6-deoxy-D-glucose 3,5-epimerase | dTDP-4-oxo-6-deoxy-D-glucose <-> dTDP-4-oxo-L-rhamnose | cytosol | 5.1.3.13 | cil:EG358_16205 or tmc:LMI_2133 | -
rxn32259_c: Dtdp-4-Dehydrorhamnose Reductase | NADPH + H+ + dTDP-4-oxo-L-rhamnose <-> dTDP-rhamnose + NADP | cytosol | 1.1.1.133 | chrs:EAG08_13225 | -
rxn00879_c: myo-Inositol:NAD+ 2-oxidoreductase | L-Inositol + NAD <-> 2-Inosose + NADH + H+ | cytosol | 1.1.1.18 | vte:BHY08_01340 | -
rxn34232_c: Hexokinase | ATP + D-Glucose <-> ADP + H+ + D-glucose-6-phosphate | cytosol | 2.7.1.1, 2.7.1.2 | ctak:4412677_01670 | -

Genes: cil:EG358_16205, tmc:LMI_2133, chrs:EAG08_13225, hma:rrnAC2178, chrs:EAG08_09340, ctak:4412677_01126, chh:A0O34_07670, lbi:LEPBI_I0518, xyl:ET495_09035, vte:BHY08_01340, ctak:4412677_01670